EMBL GEMs Acinetobacter defluvii WCHA30: Nucleotides
Organism: Acinetobacter defluvii WCHA30
3 reactions and 3 genes.
The model file names no subsystems; reactions are grouped by the subsystem or pathway that their identifiers have in BiGG, VMH, KEGG or MetaCyc, so a group may be only a fragment of its pathway.

reaction | equation | compartment | EC | gene rule | PMID
CPK1: Adenylate kinase | CMP + CTP ⇌ 2 CDP | cytosol | - | WP_065994131.1 | -
CYTK2_1: Adenylate kinase | CTP + DCMP ⇌ CDP + DCDP | cytosol | - | WP_065994131.1 | -
SADT: Sulfate adenylyltransferase | ATP + H+ + Sulfate → Adenosine 5'-phosphosulfate + Diphosphate | cytosol | 2.7.7.4 | WP_065993597.1 and WP_065993598.1 | -

Genes: WP_065994131.1, WP_065993597.1, WP_065993598.1